Pathway: Pentose phosphate pathway - Porcisia hertigi
KEGG pathway phet00030
Organism: Porcisia hertigi (Eukaryotes > Protists > Euglenozoa > Kinetoplasts)
The steps and any description are KEGG's general ones. This genome's genes are matched to them by orthology.
Class: Metabolism > Carbohydrate metabolism

[Pentose phosphate pathway (Pentose phosphate cycle) (module M00004, complete in this genome)]
1. beta-D-Glucose 6-phosphate => D-Glucono-1,5-lactone 6-phosphate. beta-D-Glucose 6-phosphate + NADP+ <=> D-Glucono-1,5-lactone 6-phosphate + NADPH + H+ (R02736, EC 1.1.1.363, 1.1.1.49). Catalysed by glucose-6-phosphate 1-dehydrogenase: JKF63_01608 (94287731). Alternatively: beta-D-Glucose 6-phosphate + NAD+ <=> D-Glucono-1,5-lactone 6-phosphate + NADH + H+ (R10907, EC 1.1.1.363). Catalysed by glucose-6-phosphate 1-dehydrogenase: JKF63_01608.
2. D-Glucono-1,5-lactone 6-phosphate => 6-Phospho-D-gluconate. D-Glucono-1,5-lactone 6-phosphate + H2O <=> 6-Phospho-D-gluconate (R02035, EC 3.1.1.31). Catalysed by 6-phosphogluconolactonase: JKF63_04328 (94290391).
3. 6-Phospho-D-gluconate => D-Ribulose 5-phosphate. 6-Phospho-D-gluconate + NADP+ <=> D-Ribulose 5-phosphate + CO2 + NADPH + H+ (R01528, EC 1.1.1.44). Catalysed by 6-phosphogluconate dehydrogenase: JKF63_01335 (94287459). Alternatively: 6-Phospho-D-gluconate + NAD+ <=> D-Ribulose 5-phosphate + CO2 + NADH + H+ (R10221, EC 1.1.1.343). Catalysed by 6-phosphogluconate dehydrogenase: JKF63_01335.
4. D-Ribulose 5-phosphate <=> D-Xylulose 5-phosphate (R01529, EC 5.1.3.1). Catalysed by ribulose-phosphate 3-epimerase: JKF63_02181 (94288300).
5. From the product of step 3: D-Ribulose 5-phosphate <=> D-Ribose 5-phosphate. D-Ribose 5-phosphate <=> D-Ribulose 5-phosphate (R01056, EC 5.3.1.6). Catalysed by ribose 5-phosphate isomerase B: JKF63_03620 (94289698).
6. D-Ribose 5-phosphate + D-Xylulose 5-phosphate <=> Sedoheptulose 7-phosphate + D-Glyceraldehyde 3-phosphate. Sedoheptulose 7-phosphate + D-Glyceraldehyde 3-phosphate <=> D-Ribose 5-phosphate + D-Xylulose 5-phosphate (R01641, EC 2.2.1.1). Catalysed by transketolase: JKF63_05689 (94291722).
7. Sedoheptulose 7-phosphate + D-Glyceraldehyde 3-phosphate <=> D-Erythrose 4-phosphate + D-Fructose 6-phosphate (R08575, EC 2.2.1.2). Catalysed by transaldolase: JKF63_05282 (94291327).
8. D-Erythrose 4-phosphate + D-Xylulose 5-phosphate <=> D-Fructose 6-phosphate + D-Glyceraldehyde 3-phosphate. D-Fructose 6-phosphate + D-Glyceraldehyde 3-phosphate <=> D-Erythrose 4-phosphate + D-Xylulose 5-phosphate (R01067, EC 2.2.1.1). Catalysed by transketolase: JKF63_05689.
9. D-Fructose 6-phosphate <=> alpha-D-Glucose 6-phosphate. alpha-D-Glucose 6-phosphate <=> D-Fructose 6-phosphate (R13199, EC 5.3.1.9). Catalysed by glucose-6-phosphate isomerase: JKF63_07496 (94293510).
10. alpha-D-Glucose 6-phosphate <=> beta-D-Glucose 6-phosphate (R02739, EC 5.3.1.9). Catalysed by glucose-6-phosphate isomerase: JKF63_07496.

[Further reactions]
- D-Fructose 6-phosphate => D-Fructose 1,6-bisphosphate. ATP + D-Fructose 6-phosphate <=> ADP + D-Fructose 1,6-bisphosphate (R00756, EC 2.7.1.11). Catalysed by 6-phosphofructokinase 1: JKF63_00424 (94286552).
- D-Fructose 1,6-bisphosphate <=> D-Glyceraldehyde 3-phosphate. D-Fructose 1,6-bisphosphate <=> Glycerone phosphate + D-Glyceraldehyde 3-phosphate (R01068, EC 4.1.2.13). Catalysed by fructose-bisphosphate aldolase, class I: JKF63_00117 (94286246).
- D-Ribose 5-phosphate <=> 5-Phospho-alpha-D-ribose 1-diphosphate. ATP + D-Ribose 5-phosphate <=> AMP + 5-Phospho-alpha-D-ribose 1-diphosphate (R01049, EC 2.7.6.1). Catalysed by ribose-phosphate pyrophosphokinase: JKF63_00817 (94286943), JKF63_02221 (94288338), JKF63_07875 (94293880), JKF63_07908 (94293913).
- D-Fructose 1,6-bisphosphate => D-Fructose 6-phosphate. D-Fructose 1,6-bisphosphate + H2O <=> D-Fructose 6-phosphate + Orthophosphate (R00762, EC 3.1.3.11). Catalysed by fructose-1,6-bisphosphatase I: JKF63_07303 (94293319).
- alpha-D-Glucose 6-phosphate <=> beta-D-Fructose 6-phosphate (R02740, EC 5.3.1.9). Catalysed by glucose-6-phosphate isomerase: JKF63_07496.
- D-Gluconic acid => 6-Phospho-D-gluconate. ATP + D-Gluconic acid <=> ADP + 6-Phospho-D-gluconate (R01737, EC 2.7.1.12). Catalysed by gluconokinase: JKF63_03529 (94289608).
- D-Ribose <=> D-Ribose 5-phosphate. ATP + D-Ribose <=> ADP + D-Ribose 5-phosphate (R01051, EC 2.7.1.15). Catalysed by ribokinase: JKF63_03206 (94289303).
- alpha-D-Ribose 1-phosphate <=> D-Ribose 5-phosphate (R01057, EC 5.4.2.2). Catalysed by phosphoglucomutase: JKF63_01942 (94288062), JKF63_05036 (94291083).
- 2-Deoxy-D-ribose 5-phosphate <=> D-Glyceraldehyde 3-phosphate. 2-Deoxy-D-ribose 5-phosphate <=> D-Glyceraldehyde 3-phosphate + Acetaldehyde (R01066, EC 4.1.2.4). Catalysed by deoxyribose-phosphate aldolase: JKF63_07176 (94293194).
- Deoxyribose <=> 2-Deoxy-D-ribose 5-phosphate. 2-Deoxy-D-ribose 5-phosphate + ADP <=> Deoxyribose + ATP (R02750, EC 2.7.1.15). Catalysed by ribokinase: JKF63_03206.

[Modules complete in this genome]
- Pentose phosphate pathway (Pentose phosphate cycle) (M00004)
- PRPP biosynthesis, ribose-5P => PRPP (M00005)
- Pentose phosphate pathway, oxidative phase, glucose-6P => ribulose-5P (M00006)
- Pentose phosphate pathway, non-oxidative phase, fructose-6P => ribose-5P (M00007)
